Protoheme biosynthesis in Staphylococcus lloydii

Class: Porphyrin-containing compound metabolism. Proteins placed by automatic annotation (unreviewed entries).

Member: coproporphyrinogen III oxidase (coproporphyrin-forming) (EC 1.3.3.15). Genes: ISP08_05170 (A0A7T1B1P4)
  coproporphyrinogen III + 3 O2 = coproporphyrin III + 3 H2O2 [RHEA:43436]
Member: coproporphyrin ferrochelatase (EC 4.99.1.9). Genes: hemH (ISP08_05165, A0A7T1B1N0)
  Fe-coproporphyrin III + 2 H(+) = coproporphyrin III + Fe(2+) [RHEA:49572]
